CDP-diacylglycerol biosynthesis in Legionella shakespearei DSM 23087

Class: Phospholipid metabolism. Proteins placed by automatic annotation (unreviewed entries).

Sub-pathway: CDP-diacylglycerol from sn-glycerol 3-phosphate
Step 3 of 3: phosphatidate cytidylyltransferase (EC 2.7.7.41). Genes: Lsha_0033 (A0A0W0ZF18)
  a 1,2-diacyl-sn-glycero-3-phosphate + CTP + H(+) = a CDP-1,2-diacyl-sn-glycerol + diphosphate [RHEA:16229]
